Organism: Streptacidiphilus pinicola. Proteins placed by automatic annotation (unreviewed entries).

Sub-pathway: alpha-ribazole from 5,6-dimethylbenzimidazole
Step 1 of 2: nicotinate-nucleotide--dimethylbenzimidazole phosphoribosyltransferase (EC 2.4.2.21). Genes: DN069_38235 (A0A2X0JU78), cobT (DN069_11855, A0A2X0KER5)
  5,6-dimethylbenzimidazole + nicotinate beta-D-ribonucleotide = alpha-ribazole 5'-phosphate + nicotinate + H(+) [RHEA:11196]

Pathway: alpha-ribazole biosynthesis (nucleoside biosynthesis) in Streptacidiphilus pinicola.
